Organism: Pachyramphus minor. Proteins placed by automatic annotation (unreviewed entries).

Member: ribonucleoside-diphosphate reductase (EC 1.17.4.1). Genes: Rrm1_1 (PACMIN_R01004, A0A7K5DDF5)
  a 2'-deoxyribonucleoside 5'-diphosphate + [thioredoxin]-disulfide + H2O = a ribonucleoside 5'-diphosphate + [thioredoxin]-dithiol [RHEA:23252]

Pathway: DNA replication (genetic information processing) in Pachyramphus minor.
